Purine and Pyrimidine Biosynthesis in Planktotalea frisia SH6 1
Subsystem of EMBL GEMs Planktotalea frisia SH6 1, a genome-scale metabolic model of Planktotalea frisia SH6 1. It holds 20 reactions and 19 genes.
The model file names no subsystems; reactions are grouped by the subsystem or pathway that their identifiers have in BiGG, VMH, KEGG or MetaCyc, so a group may be only a fragment of its pathway.

1. Adenylosuccinate synthase (ADSS), EC 6.3.4.4
   L-Aspartate + GTP + IMP => N6-(1,2-Dicarboxyethyl)-AMP + GDP + 2 H+ + Phosphate  (cytosol)
   Genes: PFRI_RS10805 [WP_072630718_1]

2. Adenylsuccinate lyase (ADSL1r), EC 4.3.2.2
   N6-(1,2-Dicarboxyethyl)-AMP <=> AMP + Fumarate  (cytosol)
   Genes: purB [WP_072629359_1]

3. Adenylosuccinate lyase (ADSL2r), EC 4.3.2.2
   (S)-2-[5-Amino-1-(5-phospho-D-ribosyl)imidazole-4-carboxamido]succinate <=> 5-Amino-1-(5-Phospho-D-ribosyl)imidazole-4-carboxamide + Fumarate  (cytosol)
   Genes: purB [WP_072629359_1]

4. Phosphoribosylaminoimidazolecarboxamide formyltransferase (AICART), EC 2.1.2.3
   10-Formyltetrahydrofolate + 5-Amino-1-(5-Phospho-D-ribosyl)imidazole-4-carboxamide <=> 5-Formamido-1-(5-phospho-D-ribosyl)imidazole-4-carboxamide + 5,6,7,8-Tetrahydrofolate  (cytosol)
   Genes: purH [WP_072629562_1]

5. IMP cyclohydrolase (IMPC), EC 3.5.4.10
   H2O + IMP <=> 5-Formamido-1-(5-phospho-D-ribosyl)imidazole-4-carboxamide  (cytosol)
   Genes: purH [WP_072629562_1]

6. Phosphoribosylglycinamide formyltransferase (GARFT), EC 2.1.2.2
   10-Formyltetrahydrofolate + N1-(5-Phospho-D-ribosyl)glycinamide <=> N2-Formyl-N1-(5-phospho-D-ribosyl)glycinamide + H+ + 5,6,7,8-Tetrahydrofolate  (cytosol)
   Genes: purN [WP_072629153_1]

7. Phosphoribosylformylglycinamidine synthase (PRFGS), EC 6.3.5.3
   ATP + N2-Formyl-N1-(5-phospho-D-ribosyl)glycinamide + L-Glutamine + H2O => ADP + 2-(Formamido)-N1-(5-phospho-D-ribosyl)acetamidine + L-Glutamate + H+ + Phosphate  (cytosol)
   Genes: purL [WP_072630273_1] or purQ [WP_072631134_1]

8. Phosphoribosylaminoimidazole synthase (PRAIS), EC 6.3.3.1
   ATP + 2-(Formamido)-N1-(5-phospho-D-ribosyl)acetamidine => ADP + 5-amino-1-(5-phospho-D-ribosyl)imidazole + 2 H+ + Phosphate  (cytosol)
   Genes: purM [WP_072629159_1]

9. Aspartate carbamoyltransferase (ASPCT), EC 2.1.3.2
   L-Aspartate + Carbamoyl phosphate => N-Carbamoyl-L-aspartate + H+ + Phosphate  (cytosol)
   Genes: PFRI_RS18270 [WP_072632143_1]

10. Dihydroorotase (DHORTS), EC 3.5.2.3
   (S)-Dihydroorotate + H2O <=> N-Carbamoyl-L-aspartate + H+  (cytosol)
   Genes: pyrC [WP_072630148_1] or pyrC [WP_072632140_1]

11. CTP synthase (glutamine) (CTPS2), EC 6.3.4.2
   ATP + L-Glutamine + H2O + UTP => ADP + CTP + L-Glutamate + 2 H+ + Phosphate  (cytosol)
   Genes: PFRI_RS10825 [WP_072630721_1]

12. Dihydoorotic acid dehydrogenase (quinone8) (DHORD2)
   (S)-Dihydroorotate + Ubiquinone-8 => Orotate + Ubiquinol-8  (cytosol)

13. Orotate phosphoribosyltransferase (ORPT), EC 2.4.2.10
   Orotidine 5'-phosphate + Diphosphate <=> Orotate + 5-Phospho-alpha-D-ribose 1-diphosphate  (cytosol)
   Genes: PFRI_RS07835 [WP_072630147_1]

14. Glutamine phosphoribosyldiphosphate amidotransferase (GLUPRT), EC 2.4.2.14
   L-Glutamine + H2O + 5-Phospho-alpha-D-ribose 1-diphosphate => L-Glutamate + Diphosphate + 5-Phospho-beta-D-ribosylamine  (cytosol)
   Genes: purF [WP_072630167_1]

15. Phosphoribosylglycinamide synthase (PRAGSr), EC 6.3.4.13
   ATP + Glycine + 5-Phospho-beta-D-ribosylamine <=> ADP + N1-(5-Phospho-D-ribosyl)glycinamide + H+ + Phosphate  (cytosol)
   Genes: purM [WP_072629159_1] or purD [WP_072630703_1]

16. IMP dehydrogenase (IMPD), EC 1.1.1.205
   H2O + IMP + NAD+ => H+ + NADH + Xanthosine 5'-phosphate  (cytosol)
   Genes: guaB [WP_072630579_1]

17. GMP synthase (GMPS), EC 6.3.5.2
   ATP + Ammonium + Xanthosine 5'-phosphate => AMP + GMP + 2 H+ + Diphosphate  (cytosol)
   Genes: PFRI_RS10880 [WP_072630731_1]

18. GMP synthase (GMPS2), EC 6.3.5.2
   ATP + L-Glutamine + H2O + Xanthosine 5'-phosphate => AMP + L-Glutamate + GMP + 2 H+ + Diphosphate  (cytosol)
   Genes: guaA [WP_072628760_1] or PFRI_RS10880 [WP_072630731_1] or PFRI_RS17175 [WP_072631931_1]

19. Orotidine-5'-phosphate decarboxylase (OMPDC), EC 4.1.1.23
   H+ + Orotidine 5'-phosphate => CO2 + UMP  (cytosol)
   Genes: pyrF [WP_072630683_1]

20. Phosphoribosylaminoimidazolesuccinocarboxamide synthase (PRASCSi), EC 6.3.2.6
   5-amino-1-(5-phospho-D-ribosyl)imidazole-4-carboxylate + L-Aspartate + ATP => (S)-2-[5-Amino-1-(5-phospho-D-ribosyl)imidazole-4-carboxamido]succinate + ADP + H+ + Phosphate  (cytosol)
   Genes: purC [WP_072631136_1]